Riboflavin metabolism - Metallumcola ferriviriculae
KEGG pathway dbc00740
Organism: Metallumcola ferriviriculae (Prokaryotes > Bacteria > Clostridia > Metallumcola)
Derived from the reference map by orthology, which does not show that the pathway is active here.
Only part of this genome's gene assignments is listed here.
Class: Metabolism > Metabolism of cofactors and vitamins

## Reactions
GTP => 2,5-Diamino-6-(5-phospho-D-ribosylamino)pyrimidin-4(3H)-one. GTP + 4 H2O <=> Formate + 2,5-Diamino-6-(5-phospho-D-ribosylamino)pyrimidin-4(3H)-one + 2 Orthophosphate (R00425, EC 3.5.4.25). Catalysed by 3,4-dihydroxy 2-butanone 4-phosphate synthase / GTP cyclohydrolase II: MFMK1_002792.
2,5-Diamino-6-(5-phospho-D-ribosylamino)pyrimidin-4(3H)-one => 5-Amino-6-(5'-phosphoribosylamino)uracil. 2,5-Diamino-6-(5-phospho-D-ribosylamino)pyrimidin-4(3H)-one + H2O <=> 5-Amino-6-(5'-phosphoribosylamino)uracil + Ammonia (R03459, EC 3.5.4.26). Catalysed by diaminohydroxyphosphoribosylaminopyrimidine deaminase / 5-amino-6-(5-phosphoribosylamino)uracil reductase: ribD (MFMK1_002794).
5-Amino-6-(5'-phosphoribosylamino)uracil => 5-Amino-6-(5'-phospho-D-ribitylamino)uracil. 5-Amino-6-(5'-phospho-D-ribitylamino)uracil + NADP+ <=> 5-Amino-6-(5'-phosphoribosylamino)uracil + NADPH + H+ (R03458, EC 1.1.1.193). Catalysed by diaminohydroxyphosphoribosylaminopyrimidine deaminase / 5-amino-6-(5-phosphoribosylamino)uracil reductase: ribD.
D-Ribulose 5-phosphate => L-3,4-Dihydroxybutan-2-one 4-phosphate. D-Ribulose 5-phosphate <=> L-3,4-Dihydroxybutan-2-one 4-phosphate + Formate (R07281, EC 4.1.99.12). Catalysed by 3,4-dihydroxy 2-butanone 4-phosphate synthase / GTP cyclohydrolase II: MFMK1_002792.
5-Amino-6-(1-D-ribitylamino)uracil + L-3,4-Dihydroxybutan-2-one 4-phosphate => 6,7-Dimethyl-8-(D-ribityl)lumazine. 5-Amino-6-(1-D-ribitylamino)uracil + L-3,4-Dihydroxybutan-2-one 4-phosphate <=> 6,7-Dimethyl-8-(D-ribityl)lumazine + 2 H2O + Orthophosphate (R04457, EC 2.5.1.78). Catalysed by 6,7-dimethyl-8-ribityllumazine synthase: ribE (MFMK1_002791).
